Palmitate Biosynthesis (SMP0390238)

Organism: [Clostridium] innocuum 2959
Category: Metabolite Pathway / Metabolic
Propagated by homology from SMP0000818

Description:
Palmitate is synthesized by stepwise condensation of C2 units to a growing acyl chain. Each elongation cycle results in the addition of two carbons to the acyl chain, and consists of four separate reactions. The pathway starts with acetyl-CoA interacting with hydrogen carbonate through an ATP driven acetyl-CoA carboxylase resulting in a phosphate, an ADP , a hydrogen ion and a malonyl-CoA. The latter compound interacts with a holo-[acp] through a malonyl-CoA-ACP transacylase resulting in a CoA and a malonyl-[acp]. This compound interacts with hydrogen ion, acetyl-CoA through a KASIII resulting in a CoA, carbon dioxide and an acetoacetyl-[acp]. The latter compound interacts with a hydrogen ion through a NADPH driven 3-oxoacyl-[acyl-carrier-protein] reductase resulting in an NADP and a (R) 3-Hydroxybutanoyl-[acp](1). This compound is then dehydrated by a 3-hydroxyacyl-[acyl-carrier-protein] dehydratase resulting in the release of water and a crotonyl-[acp](2). The crotonyl-[acp] interacts with a hydrogen ion through a NADH enoyl-[acyl-carrier-protein] reductase(NAD) resulting in NAD and a butyryl-[acp](3). The butyryl-[acp] interacts with a hydrogen ion, a malonyl-[acp] through a KASI resulting in a holo-[acp],carbon dioxide and a 3-oxo-hexanoyl-[acp](4). The 3-oxo-hexanoyl-[acp] interacts with a hydrogen ion through a NADPH driven 3-oxoacyl-[acyl-carrier-protein] reductase resulting in an NADP and a (R) 3-Hydroxyhexanoyl-[acp](1). This compound is then dehydrated by a 3-hydroxyacyl-[acyl-carrier-protein] dehydratase resulting in the release of water and a trans hex-2-enoyl-[acp](2). The trans hex-2-enoyl-[acp] interacts with a hydrogen ion through a NADH enoyl-[acyl-carrier-protein] reductase(NAD) resulting in NAD and a hexanoyl-[acp](3). The hexanoyl-[acp] interacts with a hydrogen ion, a malonyl-[acp] through a KASI resulting in a holo-[acp],carbon dioxide and a 3-oxo-octanoyl-[acp](4). The 3-oxo-octanoyl-[acp] interacts with a hydrogen ion through a NADPH driven 3-oxoacyl-[acyl-carrier-protein] reductase resulting in an NADP and a (R) 3-Hydroxyoctanoyl-[acp](1). This compound is then dehydrated by a 3-hydroxyacyl-[acyl-carrier-protein] dehydratase resulting in the release of water and a trans oct-2-enoyl-[acp](2). The trans oct-2-enoyl-[acp] interacts with a hydrogen ion through a NADH enoyl-[acyl-carrier-protein] reductase(NAD) resulting in NAD and a octanoyl-[acp](3). The octanoyl-[acp] interacts with a hydrogen ion, a malonyl-[acp] through a KASI resulting in a holo-[acp],carbon dioxide and a 3-oxo-decanoyl-[acp](4). The 3-oxo-decanoyl-[acp] interacts with a hydrogen ion through a NADPH driven 3-oxoacyl-[acyl-carrier-protein] reductase resulting in an NADP and a (R) 3-Hydroxydecanoyl-[acp](1). This compound is then dehydrated by a 3-hydroxyacyl-[acyl-carrier-protein] dehydratase resulting in the release of water and a trans-delta2-decenoyl-[acp](2). The a trans-delta2-decenoyl-[acp] interacts with a hydrogen ion through a NADH enoyl-[acyl-carrier-protein] reductase(NAD) resulting in NAD and a decanoyl-[acp](3). The decanoyl-[acp] interacts with a malonyl-[acp] through a KASI resulting in a holo-[acp],carbon dioxide and a 3-oxo-dodecanoyl-[acp](4). The 3-oxo-dodecanoyl-[acp ]interacts with a hydrogen ion through a NADPH driven 3-oxoacyl-[acyl-carrier-protein] reductase resulting in an NADP and a (R) 3-Hydroxydodecanoyl-[acp](1). This compound is then dehydrated by a 3-hydroxyacyl-[acyl-carrier-protein] dehydratase resulting in the release of water and a trans dodec-2-enoyl-[acp](2). The trans dodec-2-enoyl-[acp] interacts with a hydrogen ion through a NADH enoyl-[acyl-carrier-protein] reductase(NAD) resulting in NAD and a dodecanoyl-[acp](3). This compound can either react with water spontaneously resulting in a hydrogen ion, a holo-[acp] and a dodecanoic acid or it interacts with a hydrogen ion, a malonyl-[acp] through a KASI resulting in a holo-[acp],carbon dioxide and a 3-oxo-myristoyl-[acp](4). The 3-oxo-myristoyl-[acp] interacts with a hydrogen ion through a NADPH driven 3-oxoacyl-[acyl-carrier-protein] reductase resulting in an NADP and a (3R) 3-Hydroxymyristoyl-[acp](1). This compound is then dehydrated by a 3-hydroxyacyl-[acyl-carrier-protein] dehydratase resulting in the release of water and a trans tetradec-2-enoyl-[acp](2). This compound interacts with a hydrogen ion, through a NADH-driven KASI resulting in a NAD and a myristoyl-[acp]. Myristoyl-[acp] with a hydrogen ion, a malonyl-[acp] through a KASI resulting in a holo-[acp],carbon dioxide and a 3-oxo-palmitoyl-[acp](4). The 3-oxo-palmitoyl-[acp] interacts with a hydrogen ion through a NADPH driven 3-oxoacyl-[acyl-carrier-protein] reductase resulting in an NADP and a (3R) 3-Hydroxypalmitoyl-[acp](1). This compound is then dehydrated by a 3-hydroxyacyl-[acyl-carrier-protein] dehydratase resulting in the release of water and a trans hexadecenoyl-[acp](2). The trans hexadecenoyl-[acp] interacts with a hydrogen ion through a NADH enoyl-[acyl-carrier-protein] reductase(NAD) resulting in NAD and a palmitoyl-[acp](3). Palmitoyl then reacts with water spontaneously resulting in a hydrogen ion, a holo-[acp] and palmitic acid. No integral membrane protein required for long chain fatty acid uptake has been identified in E. coli. The transport of long chain fatty acids across the cytoplasmic membrane is dependent on fatty acyl-CoA synthetase. An energised membrane is necessary for fatty acid transport and it has been suggested that uncharged fatty acids flip across the inner membrane by diffusion.

Reactions among these elements:
1. 3-oxo-myristoyl-[acp]  + Hydrogen Ion + NADPH => NADP + (3R)-3-hydroxymyristoyl-[acp] ; enzyme: 3-oxoacyl-[acyl-carrier-protein] reductase
2. acetoacetyl-[acp]  + Hydrogen Ion + NADPH => NADP + (R)-3-hydroxybutanoyl-[acp]; enzyme: 3-oxoacyl-[acyl-carrier-protein] reductase
3. 3-oxo-dodecanoyl-[acp]  + Hydrogen Ion + NADPH => NADP + (R)-3-hydroxydodecanoyl-[acp] ; enzyme: 3-oxoacyl-[acyl-carrier-protein] reductase
4. 3-oxo-hexanoyl-[acp]  + Hydrogen Ion + NADPH => (R)-3-hydroxyhexanoyl-[acp]  + NADP; enzyme: 3-oxoacyl-[acyl-carrier-protein] reductase
5. 3-oxo-octanoyl-[acp]  + Hydrogen Ion + NADPH => NADP + (R)-3-hydroxyoctanoyl-[acp] ; enzyme: 3-oxoacyl-[acyl-carrier-protein] reductase
6. 3-oxo-palmitoyl-[acp]  + Hydrogen Ion + NADPH => NADP + (R)-3-hydroxypalmitoyl-[acp] ; enzyme: 3-oxoacyl-[acyl-carrier-protein] reductase
7. 3-oxo-decanoyl-[acp]  + Hydrogen Ion + NADPH => NADP + an (R)-3-hydroxydecanoyl-[acp] ; enzyme: 3-oxoacyl-[acyl-carrier-protein] reductase

Proteins:
Biotin carboxylase; Acetyl-coenzyme A carboxylase carboxyl transferase subunit alpha; Acetyl-coenzyme A carboxylase carboxyl transferase subunit beta; Biotin carboxyl carrier protein of acetyl-CoA carboxylase; Malonyl CoA-acyl carrier protein transacylase; 3-oxoacyl-[acyl-carrier-protein] reductase; 3-hydroxyacyl-[acyl-carrier-protein] dehydratase FabZ; 3-oxoacyl-[acyl-carrier-protein] synthase 2; Pyruvate dehydrogenase

Genes in the diagram:
HMPREF1094_03789, HMPREF1094_03009, accA, accD, HMPREF1094_03788, HMPREF1094_03795, fabH, HMPREF1094_03796, fabZ, HMPREF1094_03797

Compounds and other labels in the diagram:
(3R)-3-hydroxymyristoyl-[acp] ; (R)-3-hydroxybutanoyl-[acp]; (R)-3-hydroxydodecanoyl-[acp] ; (R)-3-hydroxyhexanoyl-[acp] ; (R)-3-hydroxyoctanoyl-[acp] ; (R)-3-hydroxypalmitoyl-[acp] ; 3-oxo-decanoyl-[acp] ; 3-oxo-dodecanoyl-[acp] ; 3-oxo-hexanoyl-[acp] ; 3-oxo-myristoyl-[acp] ; 3-oxo-octanoyl-[acp] ; 3-oxo-palmitoyl-[acp]; acetoacetyl-[acp]; Acetyl-CoA; Adenosine diphosphate; Adenosine triphosphate; a holo-[acyl-carrier protein]; a malonyl-[acp]; an (R)-3-hydroxydecanoyl-[acp] ; a trans-Δ2-decenoyl-[acp] ; butyryl-[acp] ; Carbon dioxide; Coenzyme A; crotonyl-[acp] ; decanoyl-[acp] ; Dodecanoic acid; dodecanoyl-[acp] ; hexanoyl-[acyl-carrier-protein] ; Hydrogen carbonate; Hydrogen Ion; Lipoic Acid; Malonyl-CoA;  myristoyl-[acp]; NAD; NADH; NAD  H+; NADP; NADPH; Octanoyl-[acyl-carrier protein]; Palmitic acid; palmitoyl-[acp]; Phosphate; Protein; trans dodec-2-enoyl-[acp]; trans hex-2-enoyl-[acp]; trans hexadecenoyl-[acp];  trans oct-2-enoyl-[acp] ; trans tetradec-2-enoyl-[acp]; Water